# Tryptophan metabolism - Cinclus cinclus (white-throated dipper)
KEGG pathway ccic00380
Organism: Cinclus cinclus (white-throated dipper) (Eukaryotes > Animals > Birds > Passeriformes)
Projected from a reference pathway through KEGG orthologs, so not all of it need apply to this organism.
Only part of this genome's gene assignments is listed here.
Class: Metabolism > Amino acid metabolism

Tryptophan metabolism, tryptophan => kynurenine => 2-aminomuconate (module M00038, complete in this genome)
1. L-Tryptophan => L-Formylkynurenine. L-Tryptophan + Oxygen <=> L-Formylkynurenine (R00678, EC 1.13.11.11, 1.13.11.52). Catalysed by tryptophan 2,3-dioxygenase: TDO2 (134044480); indoleamine 2,3-dioxygenase: 134054616.
2. L-Formylkynurenine => L-Kynurenine. L-Formylkynurenine + H2O <=> Formate + L-Kynurenine (R01959, EC 3.5.1.9). Catalysed by arylformamidase: AFMID (134052047).
3. L-Kynurenine => 3-Hydroxy-L-kynurenine. L-Kynurenine + Oxygen + NADPH + H+ <=> 3-Hydroxy-L-kynurenine + NADP+ + H2O (R01960, EC 1.14.13.9). Catalysed by kynurenine 3-monooxygenase: KMO (134052271).
4. 3-Hydroxy-L-kynurenine => 3-Hydroxyanthranilate. 3-Hydroxy-L-kynurenine + H2O <=> 3-Hydroxyanthranilate + L-Alanine (R02668, EC 3.7.1.3). Catalysed by kynureninase: KYNU (134047243).
5. 3-Hydroxyanthranilate => 2-Amino-3-carboxymuconate semialdehyde. 3-Hydroxyanthranilate + Oxygen <=> 2-Amino-3-carboxymuconate semialdehyde (R02665, EC 1.13.11.6). Catalysed by 3-hydroxyanthranilate 3,4-dioxygenase: HAAO (134042145).
6. 2-Amino-3-carboxymuconate semialdehyde => 2-Aminomuconate semialdehyde. 2-Amino-3-carboxymuconate semialdehyde <=> 2-Aminomuconate semialdehyde + CO2 (R04323, EC 4.1.1.45). Catalysed by aminocarboxymuconate-semialdehyde decarboxylase: ACMSD (134047274).
7. 2-Aminomuconate semialdehyde => 2-Aminomuconate. 2-Aminomuconate semialdehyde + NAD+ + H2O <=> 2-Aminomuconate + H+ + NADH (R03889, EC 1.2.1.32). Catalysed by aminomuconate-semialdehyde dehydrogenase: ALDH8A1 (134041835).

Melatonin biosynthesis, animals, tryptophan => serotonin => melatonin (module M00037, complete in this genome)
1. L-Tryptophan => 5-Hydroxy-L-tryptophan. Tetrahydrobiopterin + L-Tryptophan + Oxygen <=> 5-Hydroxy-L-tryptophan + Dihydrobiopterin + H2O (R01814, EC 1.14.16.4). Catalysed by tryptophan 5-monooxygenase: TPH2 (134043115), TPH1 (134044792).
2. 5-Hydroxy-L-tryptophan => Serotonin. 5-Hydroxy-L-tryptophan <=> Serotonin + CO2 (R02701, EC 4.1.1.28). Catalysed by aromatic-L-amino-acid/L-tryptophan decarboxylase: DDC (134054315).
3. Serotonin => N-Acetylserotonin. Acetyl-CoA + Serotonin <=> CoA + N-Acetylserotonin (R02911, EC 2.3.1.87). Catalysed by arylalkylamine N-acetyltransferase: AANAT (134052141).
4. N-Acetylserotonin => Melatonin. S-Adenosyl-L-methionine + N-Acetylserotonin <=> S-Adenosyl-L-homocysteine + Melatonin (R03130, EC 2.1.1.4). Catalysed by acetylserotonin O-methyltransferase: ASMT (134057954).

Further reactions
* L-Tryptophan => Tryptamine. L-Tryptophan <=> Tryptamine + CO2 (R00685, EC 4.1.1.105, 4.1.1.28). Catalysed by aromatic-L-amino-acid/L-tryptophan decarboxylase: DDC.
* 3-Hydroxyanthranilate => Cinnavalininate. 2 3-Hydroxyanthranilate + 4 Oxygen <=> Cinnavalininate + 2 Superoxide + 2 Hydrogen peroxide + 2 H+ (R02670, EC 1.11.1.6). Catalysed by catalase: CAT (134044909).
* Indole-3-acetaldehyde => Indole-3-acetate. Indole-3-acetaldehyde + NAD+ + H2O <=> Indole-3-acetate + NADH + H+ (R02678, EC 1.2.1.3). Catalysed by aldehyde dehydrogenase (NAD+): ALDH2 (134051139), 134052421, 134052422, ALDH16A1 (134056081); aldehyde dehydrogenase family 9 member A1: ALDH9A1 (134046691); aldehyde dehydrogenase family 7 member A1: ALDH7A1 (134056343).
* L-Tryptophan => Indolepyruvate. L-Tryptophan + H2O + Oxygen <=> Indolepyruvate + Ammonia + Hydrogen peroxide (R00677, EC 1.4.3.2). Catalysed by L-amino-acid oxidase: IL4I1 (134057589).
* L-Formylkynurenine => Formylanthranilate. L-Formylkynurenine + H2O <=> Formylanthranilate + L-Alanine (R03936, EC 3.7.1.3). Catalysed by kynureninase: KYNU.
* Formylanthranilate => Anthranilate. Formylanthranilate + H2O <=> Formate + Anthranilate (R00988, EC 3.5.1.9). Catalysed by arylformamidase: AFMID.
* L-Kynurenine => Anthranilate. L-Kynurenine + H2O <=> Anthranilate + L-Alanine (R00987, EC 3.7.1.3). Catalysed by kynureninase: KYNU.
* L-Kynurenine => 4-(2-Aminophenyl)-2,4-dioxobutanoate. L-Kynurenine + 2-Oxoglutarate <=> 4-(2-Aminophenyl)-2,4-dioxobutanoate + L-Glutamate (R01956, EC 2.6.1.7). Catalysed by kynurenine---oxoglutarate transaminase / cysteine-S-conjugate beta-lyase / glutamine---phenylpyruvate transaminase: KYAT3 (134047004), KYAT1 (134051858); kynurenine/2-aminoadipate aminotransferase: AADAT (134044403).
* 3-Hydroxy-L-kynurenine => 4-(2-Amino-3-hydroxyphenyl)-2,4-dioxobutanoate. 3-Hydroxy-L-kynurenine + 2-Oxoglutarate <=> 4-(2-Amino-3-hydroxyphenyl)-2,4-dioxobutanoate + L-Glutamate (R04171, EC 2.6.1.7). Catalysed by kynurenine---oxoglutarate transaminase / cysteine-S-conjugate beta-lyase / glutamine---phenylpyruvate transaminase: KYAT3, KYAT1; kynurenine/2-aminoadipate aminotransferase: AADAT.
* 3-Hydroxykynurenamine => 4,8-Dihydroxyquinoline. 3-Hydroxykynurenamine + Oxygen <=> 4,8-Dihydroxyquinoline + Ammonia + Hydrogen peroxide (R04907, EC 1.4.3.4). Catalysed by monoamine oxidase: 134057929, 134057930.
* 2-Oxoadipate => Glutaryl-CoA. 2-Oxoadipate + CoA + NAD+ <=> Glutaryl-CoA + CO2 + NADH + H+ (R01933, EC 1.2.1.-). Catalysed by dihydrolipoyl dehydrogenase: DLD (134043395); 2-oxoglutarate dehydrogenase E2 component (dihydrolipoamide succinyltransferase): DLST (134045377); 2-oxoadipate dehydrogenase E1 component: DHTKD1 (134043429).
* Glutaryl-CoA => Crotonoyl-CoA. Glutaryl-CoA + Electron-transferring flavoprotein <=> Crotonoyl-CoA + Reduced electron-transferring flavoprotein + CO2 (R02488, EC 1.3.8.6). Catalysed by glutaryl-CoA dehydrogenase: GCDH (134055405).
* Crotonoyl-CoA => (S)-3-Hydroxybutanoyl-CoA. (S)-3-Hydroxybutanoyl-CoA <=> Crotonoyl-CoA + H2O (R03026, EC 4.2.1.17). Catalysed by enoyl-CoA hydratase: ECHS1 (134046204); enoyl-CoA hydratase / 3-hydroxyacyl-CoA dehydrogenase / 3,2-trans-enoyl-CoA isomerase: EHHADH (134047852); enoyl-CoA hydratase / long-chain 3-hydroxyacyl-CoA dehydrogenase: HADHA (134041536).
* (S)-3-Hydroxybutanoyl-CoA => Acetoacetyl-CoA. (S)-3-Hydroxybutanoyl-CoA + NAD+ <=> Acetoacetyl-CoA + NADH + H+ (R01975, EC 1.1.1.35). Catalysed by 3-hydroxyacyl-CoA dehydrogenase: HADH (134044535); enoyl-CoA hydratase / 3-hydroxyacyl-CoA dehydrogenase / 3,2-trans-enoyl-CoA isomerase: EHHADH.
* Acetoacetyl-CoA => Acetyl-CoA. 2 Acetyl-CoA <=> CoA + Acetoacetyl-CoA (R00238, EC 2.3.1.9). Catalysed by acetyl-CoA C-acetyltransferase: ACAT2 (134041841), ACAT1 (134057665).
* 5-Hydroxy-L-tryptophan => 5-Hydroxy-N-formylkynurenine. 5-Hydroxy-L-tryptophan + Oxygen <=> 5-Hydroxy-N-formylkynurenine (R02702, EC 1.13.11.52). Catalysed by indoleamine 2,3-dioxygenase: 134054616.
* 5-Hydroxy-N-formylkynurenine => 5-Hydroxykynurenine. 5-Hydroxy-N-formylkynurenine + H2O <=> 5-Hydroxykynurenine + Formate (R04911, EC 3.5.1.9). Catalysed by arylformamidase: AFMID.
* 5-Hydroxykynurenine => 5-Hydroxykynurenamine. 5-Hydroxykynurenamine + CO2 <=> 5-Hydroxykynurenine (R04909, EC 4.1.1.28). Catalysed by aromatic-L-amino-acid/L-tryptophan decarboxylase: DDC.
* 5-Hydroxykynurenamine => 4,6-Dihydroxyquinoline. 5-Hydroxykynurenamine + H2O + Oxygen <=> 4,6-Dihydroxyquinoline + Ammonia + Hydrogen peroxide + H2O (R04908, EC 1.4.3.4). Catalysed by monoamine oxidase: 134057929, 134057930.
* Serotonin => 5-Hydroxyindoleacetaldehyde. Serotonin + H2O + Oxygen <=> 5-Hydroxyindoleacetaldehyde + Ammonia + Hydrogen peroxide (R02908, EC 1.4.3.4). Catalysed by monoamine oxidase: 134057929, 134057930.
* 5-Hydroxyindoleacetaldehyde => 5-Hydroxyindoleacetate. 5-Hydroxyindoleacetaldehyde + NAD+ + H2O <=> 5-Hydroxyindoleacetate + H+ + NADH (R04903, EC 1.2.1.3). Catalysed by aldehyde dehydrogenase (NAD+): ALDH2, 134052421, 134052422, ALDH16A1; aldehyde dehydrogenase family 9 member A1: ALDH9A1; aldehyde dehydrogenase family 7 member A1: ALDH7A1.
* 5-Hydroxyindoleacetate => 5-Methoxyindoleacetate. S-Adenosyl-L-methionine + 5-Hydroxyindoleacetate <=> S-Adenosyl-L-homocysteine + 5-Methoxyindoleacetate (R04905, EC 2.1.1.4). Catalysed by acetylserotonin O-methyltransferase: ASMT.
* 5-Hydroxyindoleacetaldehyde => 5-Hydroxyindoleacetate. 5-Hydroxyindoleacetaldehyde + Oxygen + H2O <=> 5-Hydroxyindoleacetate + Hydrogen peroxide (R04904, EC 1.2.3.1). Catalysed by aldehyde oxidase: AOX1 (134047126).
* Serotonin => Formyl-5-hydroxykynurenamine. Serotonin + Oxygen <=> Formyl-5-hydroxykynurenamine (R02909, EC 1.13.11.52). Catalysed by indoleamine 2,3-dioxygenase: 134054616.
* Melatonin => Formyl-N-acetyl-5-methoxykynurenamine. Melatonin + Oxygen <=> Formyl-N-acetyl-5-methoxykynurenamine (R03628, EC 1.13.11.52). Catalysed by indoleamine 2,3-dioxygenase: 134054616.
* Melatonin => 6-Hydroxymelatonin. Melatonin + [Reduced NADPH---hemoprotein reductase] + Oxygen <=> 6-Hydroxymelatonin + [Oxidized NADPH---hemoprotein reductase] + H2O (R03629, EC 1.14.14.1). Catalysed by cytochrome P450 family 1 subfamily B1: 134041951.
* Tryptamine => Indole-3-acetaldehyde. Tryptamine + H2O + Oxygen <=> Indole-3-acetaldehyde + Ammonia + Hydrogen peroxide (R02173, EC 1.4.3.22, 1.4.3.4). Catalysed by monoamine oxidase: 134057929, 134057930; diamine oxidase: AOC1 (134044063).

Modules complete in this genome
* Melatonin biosynthesis, animals, tryptophan => serotonin => melatonin (M00037)
* Tryptophan metabolism, tryptophan => kynurenine => 2-aminomuconate (M00038)
* NAD biosynthesis, tryptophan => quinolinate => NAD (M00912)
